Sulfur metabolism in Streptococcus vulneris
Subsystem of 2853160.3 (emmamglass/ProbioticsAndWomensHealth), a genome-scale metabolic model of Streptococcus vulneris. It holds 4 reactions and 4 genes.
The model file names no subsystems; reactions are grouped by the subsystem or pathway that their identifiers have in BiGG, VMH, KEGG or MetaCyc, so a group may be only a fragment of its pathway.
The model names genes by KEGG entries, such as psts:E05_41680. These are probably homologs, not this organism's own genes.

1. thiosulfate:cyanide sulfurtranserase, EC 2.8.1.1
   HCN + H2S2O3 <-> Thiocyanate + H+ + Sulfite  (cytosol)
   Genes: psts:E05_41680

2. alkanesulfonate, reduced-FMN:oxygen oxidoreductase, EC 1.14.14.5
   Alkanesulfonate + O2 + FMNH2 <-> H2O + FMN + Sulfite + RCHO  (cytosol)
   Genes: pam:PANA_1376

3. 3'-Phospho-5'-Adenylyl Sulfate 3'-Phosphohydrolase, EC 3.1.3.7
   H2O + 3-phosphoadenylylsulfate -> Phosphate + APS  (cytosol)
   Genes: roc:HF520_08895 or sgw:D7D53_02690

4. L-Homocysteine Hydrogen-Sulfide-Lyase (Deaminating; 2-Oxobutanoate-Forming), EC 4.4.1.2
   H2O + Homocysteine -> NH3 + H+ + 2-Oxobutyrate + H2S  (cytosol)